A KEGG organism pathway
Organism: Georgenia phoenicis (Prokaryotes > Bacteria > Actinomycetota > Georgenia)
Derived from the reference map by orthology, which does not show that the pathway is active here.
Only part of this genome's gene assignments is listed here.

Reactions
* N-Acetyl-L-glutamate 5-phosphate => N-Acetyl-L-glutamate 5-semialdehyde. N-Acetyl-L-glutamate 5-semialdehyde + Orthophosphate + NADP+ <=> N-Acetyl-L-glutamate 5-phosphate + NADPH + H+ (R03443, EC 1.2.1.38). Catalysed by N-acetyl-gamma-glutamyl-phosphate reductase: argC (AA0005_12320).

This pathway is Arginine biosynthesis - Georgenia phoenicis.
KEGG pathway gpe00220
Class: Metabolism > Amino acid metabolism
